Biotin biosynthesis in Leeuwenhoekiella aestuarii

Class: Cofactor biosynthesis. Proteins placed by automatic annotation (unreviewed entries).

Sub-pathway: 7,8-diaminononanoate from 8-amino-7-oxononanoate (SAM route)
Step 1 of 1: adenosylmethionine--8-amino-7-oxononanoate transaminase (EC 2.6.1.62). Genes: bioA (DSM04_101364, A0A4Q0NZZ1)
  (8S)-8-amino-7-oxononanoate + S-adenosyl-L-methionine = S-adenosyl-4-methylsulfanyl-2-oxobutanoate + (7R,8S)-7,8-diammoniononanoate [RHEA:16861]

Sub-pathway: biotin from 7,8-diaminononanoate
Step 1 of 2: dethiobiotin synthase (EC 6.3.3.3). Genes: bioD (DSM04_101363, A0A4Q0NZ17)
  (7R,8S)-7,8-diammoniononanoate + CO2 + ATP = (4R,5S)-dethiobiotin + ADP + phosphate + 3 H(+) [RHEA:15805]
Step 2 of 2: biotin synthase (EC 2.8.1.6). Genes: bioB (DSM04_101367, A0A4Q0P0A0)
  (4R,5S)-dethiobiotin + (sulfur carrier)-SH + 2 reduced [2Fe-2S]-[ferredoxin] + 2 S-adenosyl-L-methionine = (sulfur carrier)-H + biotin + 2 5'-deoxyadenosine + 2 L-methionine + 2 oxidized [2Fe-2S]-[ferredoxin] [RHEA:22060]
